L-phenylalanine biosynthesis in Acinetobacter calcoaceticus

Class: Amino-acid biosynthesis. Proteins placed by automatic annotation (unreviewed entries).

Sub-pathway: phenylpyruvate from prephenate
Step 1 of 1: prephenate dehydratase (EC 4.2.1.51); chorismate mutase (EC 5.4.99.5). Genes: EC844_109111 (A0A4R1XUP3)
  prephenate + H(+) = 3-phenylpyruvate + CO2 + H2O [RHEA:21648]
  chorismate = prephenate [RHEA:13897]
